Organism: Ananas comosus
Source: MapMan bin assignment (PLAZA 5.0)

Genes assigned to this bin (3):
- LOC109721948 (Bowman-Birk type proteinase inhibitor D-II-like)
- Aco005876
- LOC109719457 (Bowman-Birk type trypsin inhibitor-like)

MapMan bin: Protein homeostasis > proteolysis > protease inhibitor activities > Bowman-Birk protease inhibitor
Identifier: 19.4.6.3
Parent bin: Protein homeostasis > proteolysis > protease inhibitor activities
